MapMan bin: Solute transport > carrier-mediated transport > BART superfamily > AEC family > auxin transporter (PILS)
Species: Spirodela polyrhiza
Database: MapMan bin assignment (PLAZA 5.0)
Identifier: 24.2.5.2.2
Parent bin: Solute transport > carrier-mediated transport > BART superfamily > AEC family

Genes assigned to this bin (6):
- Spipo0G0181500
- Spipo14G0039300
- Spipo1G0054100
- Spipo28G0006100
- Spipo29G0011300
- Spipo6G0057700
